S-adenosyl-L-methionine biosynthesis in Bacteroides xylanisolvens

Class: Amino-acid biosynthesis. Proteins placed by automatic annotation (unreviewed entries).

Sub-pathway: S-adenosyl-L-methionine from L-methionine
Step 1 of 1: methionine adenosyltransferase (EC 2.5.1.6). Genes: metK (GA574_11140, A0A3E4NLB7)
  L-methionine + ATP + H2O = S-adenosyl-L-methionine + phosphate + diphosphate [RHEA:21080]
